EMBL GEMs Nioella sediminis JS7 11: Carbohydrates and related molecules
Organism: Nioella sediminis JS7 11
9 reactions and 5 genes.
The model file names no subsystems; reactions are grouped by the subsystem or pathway that their identifiers have in BiGG, VMH, KEGG or MetaCyc, so a group may be only a fragment of its pathway.

1. Aldehyde dehydrogenase  propanal  NAD
   H2O + NAD+ + Propanal => 2 H+ + NADH + Propionate (n-C3:0)  (cytosol)
   Genes: WP_071689199.1

2. Aldehyde dehydrogenase  aminoacetaldehyde  NAD
   H2O + NAD+ + Aminoacetaldehyde => Glycine + H+ + NADH  (cytosol)
   Genes: WP_071689199.1

3. Aldehyde dehydrogenase  hexanal  NAD, EC 1.2.1.3, 1.2.1.36, 1.2.1.48
   H2O + NAD+ + Hexanal => 2 H+ + Hexanoate (n-C6:0) + NADH  (cytosol)
   Genes: WP_071689199.1

4. Arabinose reductase, EC 1.1.1.2, 1.1.1.21
   L-Arabinose + H+ + NADPH <=> NADP+ + L Arabinitol  (cytosol)
   Genes: WP_071691110.1

5. FORAMD, EC 3.5.1.49
   H2O + Formamide => Formate + Ammonium  (cytosol)
   Genes: WP_071689562.1

6. Glyoxalate carboligase, EC 4.1.1.47
   2 Glyoxylate + H+ => CO2 + 2 Hydroxy 3 oxopropanoate  (cytosol)

7. 2 hydroxy 3 oxopropionate reductase  NAD, EC 1.1.1, 1.1.1.60
   (R)-Glycerate + NAD+ <=> H+ + NADH + 2 Hydroxy 3 oxopropanoate  (cytosol)
   Genes: WP_071689184.1

8. Methyl cis aconitase
   2-Methylcitrate <=> Methylisocitrate  (cytosol)

9. Maltodextrin glucosidase  dextrin
   2 H2O + Dextrin => 2 D-Glucose  (cytosol)
   Genes: WP_083431363.1